# Nutrient uptake > phosphorus assimilation > phosphate homeostasis > E2 ubiquitin-conjugating protein (PHO2)

Organism: Oropetium thomaeum
Source: MapMan bin assignment (PLAZA 5.0)

Genes assigned to this bin (2):
- Ot_Chr5_g03931
- Ot_Chr3_g06992

Identifier: 25.3.3.1
Parent bin: Nutrient uptake > phosphorus assimilation > phosphate homeostasis
